Organism: Schizophyllum amplum. Proteins placed by automatic annotation (unreviewed entries).

Sub-pathway: dimethylallyl diphosphate from isopentenyl diphosphate
Step 1 of 1: isopentenyl-diphosphate Delta-isomerase (EC 5.3.3.2). Genes: BD626DRAFT_546597 (A0A550CNF4)
  isopentenyl diphosphate = dimethylallyl diphosphate [RHEA:23284]

Pathway: dimethylallyl diphosphate biosynthesis (isoprenoid biosynthesis) in Schizophyllum amplum.
